Organism: Oikopleura dioica. Proteins placed by automatic annotation (unreviewed entries).

Sub-pathway: 5-phospho-alpha-D-ribose 1-diphosphate from D-ribose 5-phosphate (route I)
Step 1 of 1: ribose-phosphate diphosphokinase (EC 2.7.6.1). Genes: GSOID_T00002845001 (E4XSS4)
  D-ribose 5-phosphate + ATP = 5-phospho-alpha-D-ribose 1-diphosphate + AMP + H(+) [RHEA:15609]

Pathway: 5-phospho-alpha-D-ribose 1-diphosphate biosynthesis (metabolic intermediate biosynthesis) in Oikopleura dioica.
